L-cysteine biosynthesis in Sellimonas intestinalis

Class: Amino-acid biosynthesis. Proteins placed by automatic annotation (unreviewed entries).

Sub-pathway: L-cysteine from L-serine
Step 2 of 2: cysteine synthase (EC 2.5.1.47). Genes: cysK (DW016_14525, A0A3E3JYT0), cysK (DW016_05590, A0A3E3K4U9)
  O-acetyl-L-serine + hydrogen sulfide = L-cysteine + acetate [RHEA:14829]
